Organism: Mus musculus (translated from human by orthology)
Evidence: text mining, prediction, high-throughput screens or automatic expansion of pathway diagrams; not curated as such by hand

Text-mined or predicted regulation:
1. Esr1 (Estrogen receptor) regulates transcription of [this gene product] [HTRIdb, PAZAR, DoRothEA confidence D; PMID 18414489]
2. Transcription factors without a cited paper, each regulates transcription of [this gene product]: Bmal1, Sox10 [ReMap, DoRothEA confidence D]; Cebpa, Ctcf, E2f4, Ets1, Fos, Foxa1, Gata2, Gata3, Hnf4a, Mitf, Sox2, Stat1, Tfap2c [PAZAR, DoRothEA confidence D]

Target: Hddc2
Identifier: Q3SXD3
Protein name: 5'-deoxynucleotidase HDDC2